Sulfur metabolism - Neomonachus schauinslandi (Hawaiian monk seal)
KEGG pathway nsu00920
Organism: Neomonachus schauinslandi (Hawaiian monk seal) (Eukaryotes > Animals > Mammals > Carnivora)
Derived from the reference map by orthology, which does not show that the pathway is active here.
Class: Metabolism > Energy metabolism

[Reactions]
Sulfate <=> Adenylyl sulfate. ATP + Sulfate <=> Diphosphate + Adenylyl sulfate (R00529, EC 2.7.7.4). Catalysed by 3'-phosphoadenosine 5'-phosphosulfate synthase: PAPSS1 (110575526), PAPSS2 (110585945).
Adenylyl sulfate => 3'-Phosphoadenylyl sulfate. ATP + Adenylyl sulfate <=> ADP + 3'-Phosphoadenylyl sulfate (R00509, EC 2.7.1.25). Catalysed by 3'-phosphoadenosine 5'-phosphosulfate synthase: PAPSS1, PAPSS2.
3'-Phosphoadenylyl sulfate => Adenylyl sulfate. 3'-Phosphoadenylyl sulfate + H2O <=> Adenylyl sulfate + Orthophosphate (R00508, EC 3.1.3.7). Catalysed by 3'(2'), 5'-bisphosphate nucleotidase: BPNT1 (110588118); Golgi-resident PAP phosphatase: BPNT2 (110579049).
Sulfite => Sulfate. Sulfite + Oxygen + H2O <=> Sulfate + Hydrogen peroxide (R00533, EC 1.8.3.1). Catalysed by sulfite oxidase: SUOX (110577756).
Hydrogen sulfide => S-Sulfanylglutathione. Hydrogen sulfide + Glutathione + Quinone <=> S-Sulfanylglutathione + Hydroquinone (R11929, EC 1.8.5.8). Catalysed by eukaryotic sulfide quinone oxidoreductase: SQOR (110585606).
S-Sulfanylglutathione => Sulfite. S-Sulfanylglutathione + Oxygen + H2O <=> Glutathione + Sulfite (R08678, EC 1.13.11.18). Catalysed by sulfur dioxygenase: ETHE1 (110572894).
Methanethiol => Hydrogen sulfide. Methanethiol + Oxygen + H2O <=> Hydrogen sulfide + Formaldehyde + Hydrogen peroxide (R01851, EC 1.8.3.4). Catalysed by methanethiol oxidase: SELENBP1 (110578469).
Thiosulfate => Sulfite. Thiosulfate + Cyanide ion <=> Sulfite + Thiocyanate (R01931, EC 2.8.1.1). Catalysed by thiosulfate/3-mercaptopyruvate sulfurtransferase: TST (110577924), MPST (110577925).
